Organism: Arthrobacter terricola. Proteins placed by automatic annotation (unreviewed entries).

Sub-pathway: dUMP from dCTP
Step 1 of 1: dCTP deaminase (dUMP-forming) (EC 3.5.4.30). Genes: dcd (E1809_13865, A0A4R5KJX3)
  dCTP + 2 H2O = dUMP + NH4(+) + diphosphate [RHEA:19205]

Sub-pathway: dUMP from dCTP (dUTP route)
Step 2 of 2: dUTP diphosphatase (EC 3.6.1.23). Genes: dut (E1809_02815, A0A4R5KZ89)
  dUTP + H2O = dUMP + diphosphate + H(+) [RHEA:10248]

Pathway: dUMP biosynthesis (pyrimidine metabolism) in Arthrobacter terricola.
